Other glycan degradation - Massilia forsythiae
KEGG pathway mfy00511
Organism: Massilia forsythiae (Prokaryotes > Bacteria > Betaproteobacteria > Massilia)
Derived from the reference map by orthology, which does not show that the pathway is active here.
Only part of this genome's gene assignments is listed here.
Class: Metabolism > Glycan biosynthesis and metabolism

Genes
HH212_11245: DUF4982 domain-containing protein [K01190; EC 3.2.1.23]
HH212_18830: DUF4982 domain-containing protein [K01190; EC 3.2.1.23]
HH212_24025: glycoside hydrolase family 30 protein [K01201; EC 3.2.1.45]
HH212_20380: glycoside hydrolase family 95 protein [K15923; EC 3.2.1.51]
